Carbohydrate-active enzymes of one genome, by CAZy family (locus or protein name [GenBank protein]).
Glycoside Hydrolases (GH) in 47 proteins; GlycosylTransferases (GT) in 44 proteins; Polysaccharide Lyases (PL) in 7 proteins; Carbohydrate Esterases (CE) in 10 proteins; Carbohydrate-Binding Modules (CBM) in 26 proteins

GH1
  DA787_20725 [QCK12998.1]
  DA787_02005 [QCK09520.1]
  DA787_20290 [QCK13245.1]
  DA787_03225 [QCK09737.1]
GH3
  DA787_01065 [QCK09347.1]
GH4
  DA787_19930 [QCK12846.1]
  DA787_03960 [QCK09866.1]
  DA787_04480 [QCK09967.1]
  DA787_15410 [QCK12017.1]
GH5+CBM3
  DA787_09880 [QCK10976.1]
GH11
  DA787_10260 [QCK11046.1]
GH13
  DA787_17795 [QCK12445.1]
  DA787_01700 [QCK09463.1]
  DA787_04295 (TreC) [QCK09931.1]
  DA787_16055 [QCK12118.1]
GH13+CBM26
  DA787_01805 (AmyE) [QCK09483.1]
GH16
  DA787_20195 [QCK12895.1]
GH18
  DA787_17500 [QCK12389.1]
GH23
  DA787_10440 [QCK11078.1]
  DA787_06320 [QCK13139.1]
GH26
  DA787_03245 [QCK09741.1]
GH30
  DA787_09890 [QCK10978.1]
GH32
  DA787_17740 [QCK12435.1]
  DA787_19650 [QCK12794.1]
GH32+CBM66
  DA787_13700 [QCK11689.1]
GH42
  DA787_03935 [QCK09861.1]
GH43
  DA787_20325 [QCK12918.1]
  DA787_14655 [QCK11874.1]
GH43+CBM6
  DA787_09895 [QCK10979.1]
GH43+CBM91
  DA787_09565 [QCK10918.1]
GH46
  DA787_13620 [QCK11673.1]
GH51
  DA787_14610 [QCK11866.1]
  DA787_14495 [QCK13198.1]
GH53
  DA787_17550 [QCK12399.1]
GH65
  DA787_17800 [QCK12446.1]
GH68
  DA787_17735 [QCK12434.1]
GH73
  DA787_18445 [QCK12564.1]
  DA787_15950 [QCK12099.1]
GH105
  DA787_03895 [QCK09854.1]
  DA787_15325 [QCK12002.1]
GH126
  DA787_02455 [QCK09603.1]
GH171
  DA787_01060 [QCK09346.1]
GT1
  DA787_10600 [QCK11107.1]
  DA787_03165 [QCK09726.1]
  DA787_06675 [QCK10368.1]
GT2
  DA787_18375 [QCK12552.1]
  DA787_18305 [QCK12541.1]
  DA787_04685 [QCK10008.1]
  DA787_17675 [QCK12422.1]
  DA787_17650 [QCK12417.1]
  DA787_19580 [QCK12781.1]
  DA787_07315 [QCK10492.1]
  DA787_02470 [QCK09605.1]
  DA787_17660 [QCK12419.1]
  DA787_04045 [QCK09881.1]
  DA787_18380 [QCK12553.1]
  DA787_19620 [QCK12788.1]
  DA787_10805 [QCK11147.1]
  DA787_07055 [QCK10444.1]
GT4
  DA787_15710 [QCK12077.1]
  DA787_11255 (BshA) [QCK11232.1]
  DA787_18420 [QCK12559.1]
  DA787_17680 [QCK12423.1]
  DA787_12525 [QCK11468.1]
  DA787_17670 [QCK12421.1]
  DA787_18325 [QCK12544.1]
  DA787_15725 [QCK12080.1]
  DA787_18300 [QCK13226.1]
GT5
  DA787_15745 (GlgA) [QCK12084.1]
GT8
  DA787_19850 [QCK12831.1]
GT26
  DA787_18430 [QCK12561.1]
GT28
  DA787_08280 (MurG) [QCK10673.1]
  DA787_10955 [QCK11177.1]
  DA787_07295 [QCK10489.1]
GT35
  DA787_15740 [QCK12083.1]
GT51
  DA787_16170 [QCK12139.1]
  DA787_11185 [QCK11219.1]
  DA787_19370 [QCK12741.1]
  DA787_05560 [QCK10157.1]
GT119
  DA787_19690 [QCK12801.1]
  DA787_08275 (SpovE) [QCK10672.1]
  DA787_08090 [QCK10637.1]
GT122
  DA787_17665 [QCK12420.1]
GTnc
  DA787_04050 [QCK09882.1]
  DA787_04040 [QCK09880.1]
  DA787_19550 [QCK12775.1]
PL1
  DA787_10165 [QCK11029.1]
  DA787_04175 [QCK09907.1]
PL3
  DA787_18000 [QCK12484.1]
PL9
  DA787_18805 [QCK12634.1]
PL11
  DA787_03920 [QCK09859.1]
  DA787_03925 [QCK09860.1]
PL26
  DA787_03940 [QCK09862.1]
CE4
  DA787_00940 [QCK09337.1]
  DA787_05320 [QCK10111.1]
  DA787_04375 [QCK09947.1]
  DA787_09025 [QCK10819.1]
  DA787_06615 [QCK10356.1]
CE7
  DA787_01880 [QCK09497.1]
CE9
  DA787_18030 (NagA) [QCK12490.1]
CE12
  DA787_03905 [QCK09856.1]
  DA787_20220 [QCK12900.1]
CE14
  DA787_11260 (Bshb1) [QCK11233.1]
CBM34+GH13
  DA787_17825 [QCK12451.1]
CBM48+GH13
  DA787_15760 (GlgB) [QCK12087.1]
CBM50
  DA787_06940 [QCK10421.1]
  DA787_14285 [QCK11803.1]
  DA787_11535 [QCK11284.1]
  DA787_06800 [QCK10393.1]
  DA787_14140 [QCK11774.1]
  DA787_13105 [QCK11579.1]
  DA787_07670 [QCK13149.1]
  DA787_07520 [QCK10532.1]
  DA787_07005 [QCK10434.1]
  DA787_07525 [QCK10533.1]
CBM50+CBM50
  DA787_10480 [QCK11086.1]
CBM50+CBM50+CBM50
  DA787_05205 [QCK10089.1]
CBM50+CBM50+CBM50+CBM50
  DA787_10595 [QCK11106.1]
CBM50+CBM50+CBM50+CBM50+CBM50
  DA787_05180 [QCK10084.1]
CBM50+CBM50+GH18
  DA787_03160 [QCK09725.1]
  DA787_00110 [QCK09195.1]
CBM63
  DA787_10155 [QCK11027.1]
CBM68+CBM48+GH13
  DA787_15235 [QCK11985.1]

Name of this entry: Bacillus subtilis MBI 600.